One subsystem of KBase model GCF_000242935.2, a genome-scale metabolic model of Opitutaceae bacterium TAV5: 13 reactions and 22 genes.
The model file names no subsystems; reactions are grouped by the subsystem or pathway that their identifiers have in BiGG, VMH, KEGG or MetaCyc, so a group may be only a fragment of its pathway.

1. CDPglucose 4,6-hydro-lyase, EC 4.2.1.45
   CDP-glucose → H2O + CDP-4-dehydro-6-deoxy-D-glucose  (cytosol)
   Genes: OPIT5_RS22650

2. N-Acetyl-D-glucosamine-6-phosphate amidohydrolase, EC 3.5.1.25
   H2O + N-Acetyl-D-glucosamine 6-phosphate ⇌ Acetate + D-Glucosamine phosphate  (cytosol)
   Genes: OPIT5_RS22245

3. D-glucosamine-6-phosphate aminohydrolase (ketol isomerizing), EC 3.5.99.6
   H2O + D-Glucosamine phosphate → NH3 + D-fructose-6-phosphate  (cytosol)
   Genes: OPIT5_RS22250 and OPIT5_RS06265 and OPIT5_RS22580

4. D-Glucosamine 1-phosphate 1,6-phosphomutase, EC 5.4.2.10
   D-Glucosamine1-phosphate ⇌ D-Glucosamine phosphate  (cytosol)
   Genes: OPIT5_RS26680

5. chitobiose N-acetylglucosaminohydrolase, EC 3.2.1.52
   H2O + Chitobiose → 2 N-Acetyl-D-glucosamine  (cytosol)
   Genes: OPIT5_RS12075 and OPIT5_RS11370

6. N-acetyl-D-glucosamine 2-epimerase, EC 2.7.1.59, 5.1.3.8
   N-Acetyl-D-glucosamine ⇌ N-Acetyl-D-mannosamine  (cytosol)
   Genes: OPIT5_RS23020 and OPIT5_RS16005 and OPIT5_RS23145

7. N-Acetylneuraminate pyruvate-lyase (N-acetyl-D-mannosamine-forming), EC 2.7.1.59, 4.1.3.3, 4.2.1.66
   Neu5Ac ⇌ Pyruvate + N-Acetyl-D-mannosamine  (cytosol)
   Genes: OPIT5_RS12745

8. phosphoenolpyruvate:N-acetyl-D-mannosamine C-(1-carboxyvinyl)transferase (phosphate-hydrolysing, 2-carboxy-2-oxoethyl-forming), EC 2.5.1.56, 4.1.3.19
   H2O + Phosphoenolpyruvate + N-Acetyl-D-mannosamine → Phosphate + Neu5Ac  (cytosol)
   Genes: OPIT5_RS22690

9. Acetyl-CoA:D-glucosamine-1-phosphate N-acetyltransferase, EC 2.3.1.157
   Acetyl-CoA + D-Glucosamine1-phosphate → CoA + H+ + N-Acetyl-D-glucosamine1-phosphate  (cytosol)
   Genes: OPIT5_RS15075

10. UTP:N-acetyl-alpha-D-glucosamine-1-phosphate uridylyltransferase, EC 2.7.7.23
   UTP + N-Acetyl-D-glucosamine1-phosphate ⇌ PPi + UDP-N-acetylglucosamine  (cytosol)
   Genes: OPIT5_RS15075 or OPIT5_RS00940

11. UDP-N-acetyl-D-glucosamine 4-epimerase, EC 5.1.3.2, 5.1.3.7
   UDP-N-acetylglucosamine ⇌ UDP-N-acetyl-D-galactosamine  (cytosol)
   Genes: OPIT5_RS07725 and OPIT5_RS28300 and OPIT5_RS21050 and OPIT5_RS04710 and OPIT5_RS20945 and OPIT5_RS04375

12. Phosphoenolpyruvate:UDP-N-acetyl-D-glucosamine 1-carboxyvinyl-transferase, EC 2.5.1.7
   UDP-N-acetylglucosamine + Phosphoenolpyruvate ⇌ Phosphate + UDP-N-acetylglucosamine enolpyruvate  (cytosol)
   Genes: OPIT5_RS09075

13. UDP-N-acetylmuramate:NADP+ oxidoreductase, EC 1.1.1.158, 1.3.1.98
   NADPH + H+ + UDP-N-acetylglucosamine enolpyruvate → NADP + UDP-MurNAc  (cytosol)

Subsystem: Amino sugar and nucleotide sugar metabolism